IMP biosynthesis via de novo pathway in Propionispora vibrioides

Class: Purine metabolism. Proteins placed by automatic annotation (unreviewed entries).

Sub-pathway: IMP from 5-formamido-1-(5-phospho-D-ribosyl)imidazole-4-carboxamide
Step 1 of 1: IMP cyclohydrolase (EC 3.5.4.10); phosphoribosylaminoimidazolecarboxamide formyltransferase (EC 2.1.2.3). Genes: purH (SAMN04490178_10691, A0A1H8TBM5)
  IMP + H2O = 5-formamido-1-(5-phospho-D-ribosyl)imidazole-4-carboxamide [RHEA:18445]
  (6R)-10-formyltetrahydrofolate + 5-amino-1-(5-phospho-beta-D-ribosyl)imidazole-4-carboxamide = 5-formamido-1-(5-phospho-D-ribosyl)imidazole-4-carboxamide + (6S)-5,6,7,8-tetrahydrofolate [RHEA:22192]

Sub-pathway: N(1)-(5-phospho-D-ribosyl)glycinamide from 5-phospho-alpha-D-ribose 1-diphosphate
Step 1 of 2: amidophosphoribosyltransferase (EC 2.4.2.14). Genes: purF (SAMN04490178_10694, A0A1H8TBF7)
  5-phospho-beta-D-ribosylamine + L-glutamate + diphosphate = 5-phospho-alpha-D-ribose 1-diphosphate + L-glutamine + H2O [RHEA:14905]
Step 2 of 2: phosphoribosylamine--glycine ligase (EC 6.3.4.13). Genes: purD (SAMN04490178_10690, A0A1H8TAJ7)
  5-phospho-beta-D-ribosylamine + glycine + ATP = N(1)-(5-phospho-beta-D-ribosyl)glycinamide + ADP + phosphate + H(+) [RHEA:17453]

Sub-pathway: N(2)-formyl-N(1)-(5-phospho-D-ribosyl)glycinamide from N(1)-(5-phospho-D-ribosyl)glycinamide (10-formyl THF route)
Step 1 of 1: phosphoribosylglycinamide formyltransferase 1 (EC 2.1.2.2). Genes: purN (SAMN04490178_10692, A0A1H8TA49)
  N(1)-(5-phospho-beta-D-ribosyl)glycinamide + (6R)-10-formyltetrahydrofolate = N(2)-formyl-N(1)-(5-phospho-beta-D-ribosyl)glycinamide + (6S)-5,6,7,8-tetrahydrofolate + H(+) [RHEA:15053]

Sub-pathway: 5-amino-1-(5-phospho-D-ribosyl)imidazole from N(2)-formyl-N(1)-(5-phospho-D-ribosyl)glycinamide
Step 2 of 2: phosphoribosylformylglycinamidine cyclo-ligase (EC 6.3.3.1). Genes: purM (SAMN04490178_10693, A0A1H8TC30)
  2-formamido-N(1)-(5-O-phospho-beta-D-ribosyl)acetamidine + ATP = 5-amino-1-(5-phospho-beta-D-ribosyl)imidazole + ADP + phosphate + H(+) [RHEA:23032]

Sub-pathway: 5-amino-1-(5-phospho-D-ribosyl)imidazole-4-carboxylate from 5-amino-1-(5-phospho-D-ribosyl)imidazole (N5-CAIR route)
Step 2 of 2: 5-(carboxyamino)imidazole ribonucleotide mutase (EC 5.4.99.18). Genes: purE (SAMN04490178_10696, A0A1H8TAK9)
  5-carboxyamino-1-(5-phospho-D-ribosyl)imidazole + H(+) = 5-amino-1-(5-phospho-D-ribosyl)imidazole-4-carboxylate [RHEA:13193]

Sub-pathway: 5-amino-1-(5-phospho-D-ribosyl)imidazole-4-carboxamide from 5-amino-1-(5-phospho-D-ribosyl)imidazole-4-carboxylate
Step 1 of 2: phosphoribosylaminoimidazolesuccinocarboxamide synthase (EC 6.3.2.6). Genes: purC (SAMN04490178_10695, A0A1H8TBZ2)
  5-amino-1-(5-phospho-D-ribosyl)imidazole-4-carboxylate + L-aspartate + ATP = (2S)-2-[5-amino-1-(5-phospho-beta-D-ribosyl)imidazole-4-carboxamido]succinate + ADP + phosphate + 2 H(+) [RHEA:22628]
Step 2 of 2: adenylosuccinate lyase (EC 4.3.2.2). Genes: SAMN04490178_12464 (A0A1H8XIS2)
  (2S)-2-[5-amino-1-(5-phospho-beta-D-ribosyl)imidazole-4-carboxamido]succinate = 5-amino-1-(5-phospho-beta-D-ribosyl)imidazole-4-carboxamide + fumarate [RHEA:23920]
  N(6)-(1,2-dicarboxyethyl)-AMP = fumarate + AMP [RHEA:16853]
